Pyrimidine salvage in Subtercola endophyticus AK-R2A1-2

Genome GCF_021044565.1 (Actinomycetota); 11 of 11 orthologous groups present.

- Cdd, Cytidine deaminase (COG0295; EC 3.5.4.5): LQ955_RS12075 (WP_231024784.1, 138 aa)
  (1) cytidine + H2O + H(+) = uridine + NH4(+). (2) 2'-deoxycytidine + H2O + H(+) = 2'-deoxyuridine + NH4(+)
- SsnA, Cytosine deaminase (COG0402; EC 3.5.4.1): LQ955_RS00280 (WP_231026267.1, 512 aa), LQ955_RS01085 (WP_231026403.1, 506 aa), LQ955_RS02940 (WP_231026743.1, 475 aa), LQ955_RS04150 (WP_231026957.1, 489 aa), LQ955_RS09930 (WP_231027987.1, 443 aa), LQ955_RS09945 (WP_231027990.1, 427 aa), LQ955_RS14435 (WP_231025199.1, 474 aa), LQ955_RS15235 (WP_231025349.1, 472 aa)
  cytosine + H2O + H(+) = uracil + NH4(+)
- Upp, Uracil phosphoribosyltransferase (COG0035; EC 2.4.2.9): LQ955_RS13595 (WP_231025040.1, 210 aa)
  UMP + diphosphate = 5-phospho-alpha-D-ribose 1-diphosphate + uracil
- PyrR, Uracil phosphoribosyltransferase (COG2065; EC 2.4.2.9): LQ955_RS05940 (WP_231027263.1, 217 aa)
  UMP + diphosphate = 5-phospho-alpha-D-ribose 1-diphosphate + uracil
- Udk, Uridine kinase (COG0572; EC 2.7.1.48): LQ955_RS01185 (WP_231026423.1, 193 aa), LQ955_RS02200 (WP_231026611.1, 219 aa), LQ955_RS04790 (WP_231027065.1, 213 aa)
  (1) uridine + ATP = UMP + ADP + H(+). (2) cytidine + ATP = CMP + ADP + H(+)
- DeoA, Thymidine phosphorylase (COG0213; EC 2.4.2.4): LQ955_RS12070 (WP_231024783.1, 430 aa)
  thymidine + phosphate = 2-deoxy-alpha-D-ribose 1-phosphate + thymine
- NrdB, Ribonucleotide reductase beta subunit (COG0208; EC 1.17.4.1): LQ955_RS12905 (WP_231024925.1, 324 aa)
  a 2'-deoxyribonucleoside 5'-diphosphate + [thioredoxin]-disulfide + H2O = a ribonucleoside 5'-diphosphate + [thioredoxin]-dithiol
- NrdA, Ribonucleotide reductase alpha subunit (COG0209; EC 1.17.4.1): LQ955_RS12910 (WP_255713591.1, 715 aa)
  a 2'-deoxyribonucleoside 5'-diphosphate + [thioredoxin]-disulfide + H2O = a ribonucleoside 5'-diphosphate + [thioredoxin]-dithiol
- Tdk, Thymidine kinase (COG1435; EC 2.7.1.21): LQ955_RS12315 (WP_231024822.1, 202 aa)
  thymidine + ATP = dTMP + ADP + H(+)
- Udp, Uridine phosphorylase (COG2820; EC 2.4.2.3): LQ955_RS14290 (WP_231025174.1, 254 aa), LQ955_RS14475 (WP_231025206.1, 256 aa)
  uridine + phosphate = alpha-D-ribose 1-phosphate + uracil
- URH1, Pyrimidine-specific ribonucleoside hydrolase (COG1957; EC 3.2.2.8): LQ955_RS00325 (WP_231026275.1, 328 aa), LQ955_RS12065 (WP_231024782.1, 315 aa), LQ955_RS14480 (WP_231025207.1, 326 aa)
  a pyrimidine ribonucleoside + H2O = a pyrimidine nucleobase + D-ribose
